Arginine and proline metabolism in Virgibacillus pantothenticus DSM 26
Subsystem of EMBL GEMs Virgibacillus pantothenticus DSM 26, a genome-scale metabolic model of Virgibacillus pantothenticus DSM 26. It holds 25 reactions and 25 genes.
The model file names no subsystems; reactions are grouped by the subsystem or pathway that their identifiers have in BiGG, VMH, KEGG or MetaCyc, so a group may be only a fragment of its pathway.

- S-Adenosyl-L-methionine + H+ => S-Adenosylmethioninamine + CO2 in the cytosol. Adenosylmethionine decarboxylase (EC 4.1.1.50), encoded by speD.
- S-Adenosylmethioninamine + Putrescine => 5-Methylthioadenosine + H+ + Spermidine in the cytosol. Spermidine synthase (EC 2.5.1.16), encoded by KBP50_RS02780.
- 5-Methylthioadenosine + H2O => 5-Methylthio-D-ribose + Adenine in the cytosol. Methylthioadenosine nucleosidase (EC 3.2.2.9), encoded by mtnN.
- 5-Methylthio-D-ribose + ATP => ADP + H+ + 5-Methylthio-5-deoxy-D-ribose 1-phosphate in the cytosol. 5-methylthioribose kinase (EC 2.7.1.100), encoded by mtnK.
- 5-Methylthio-5-deoxy-D-ribose 1-phosphate <=> 5-Methylthio-5-deoxy-D-ribulose 1-phosphate in the cytosol. 5-methylthioribose-1-phosphate isomerase (EC 5.3.1.23), encoded by KBP50_RS01380.
- 5-Methylthio-5-deoxy-D-ribulose 1-phosphate => H2O + 2,3-diketo-5-methylthio-1-phosphopentane in the cytosol. 5-Methylthio-5-deoxy-D-ribulose 1-phosphate dehydratase (EC 4.2.1.109), no gene assigned.
- 3 H2O + 2,3-diketo-5-methylthio-1-phosphopentane => Formate + 6 H+ + Phosphate + 2-keto-4-methylthiobutyrate in the cytosol. 2 3 diketo 5 methylthio 1 phosphopentane degradation reaction, no gene assigned.
- L-Glutamate + 2-keto-4-methylthiobutyrate => 2-Oxoglutarate + L-Methionine in the cytosol. 2-keto-4-methylthiobutyrate transamination (EC 2.6.1.5, 2.6.1.57), encoded by KBP50_RS18540.
- 4-Aminobutanoate + 2-Oxoglutarate => L-Glutamate + Succinic semialdehyde in the cytosol. 4-aminobutyrate transaminase (EC 2.6.1.19), encoded by WP_082240920.1.
- ATP + L-Glutamate => ADP + L-Glutamate 5-phosphate in the cytosol. Glutamate 5-kinase (EC 2.7.2.11), encoded by proB.
- L-Glutamate 5-phosphate + H+ + NADPH => L-Glutamate 5-semialdehyde + NADP+ + Phosphate in the cytosol. Glutamate-5-semialdehyde dehydrogenase (EC 1.2.1.41), encoded by KBP50_RS04110.
- L-Glutamate 5-semialdehyde => 1-Pyrroline-5-carboxylate + H+ + H2O in the cytosol. L-glutamate 5-semialdehyde dehydratase (spontaneous), spontaneous (no gene).
- 1-Pyrroline-5-carboxylate + 2 H2O + NAD+ => L-Glutamate + H+ + NADH in the cytosol. 1-pyrroline-5-carboxylate dehydrogenase (EC 1.5.1.12), encoded by pruA.
- 1-Pyrroline-5-carboxylate + 2 H+ + NADPH => NADP+ + L-Proline in the cytosol. Pyrroline-5-carboxylate reductase (EC 1.5.1.2), encoded by proC.
- H2O + NAD+ + Succinic semialdehyde => 2 H+ + NADH + Succinate in the cytosol. Succinate-semialdehyde dehydrogenase (NAD) (EC 1.2.1.24), encoded by KBP50_RS16855.
- H2O + NADP+ + Succinic semialdehyde => 2 H+ + NADPH + Succinate in the cytosol. Succinate-semialdehyde dehydrogenase (NADP) (EC 1.2.1.79), encoded by KBP50_RS16855 or KBP50_RS17065 or KBP50_RS13300.
- 2-Oxoglutarate + Ornithine => L-Glutamate + L-Glutamate 5-semialdehyde in the cytosol. Ornithine transaminase (EC 2.6.1.13), encoded by KBP50_RS05020.
- 2-Oxoglutarate + Putrescine => 4-Aminobutanal + L-Glutamate in the cytosol. Putrescine Transaminase (EC 2.6.1.82), encoded by WP_082240920.1.
- 4-Aminobutanal + H2O + NAD+ => 4-Aminobutanoate + 2 H+ + NADH in the cytosol. Aminobutyraldehyde dehydrogenase (EC 1.2.1.3), encoded by KBP50_RS05440 or KBP50_RS12330.
- H2O + L-Prolinylglycine => Glycine + L-Proline in the cytosol. Aminopeptidase (pro-gly), encoded by KBP50_RS08270.
- 2 ATP + L-Glutamine + H2O + Bicarbonate => 2 ADP + Carbamoyl phosphate + L-Glutamate + 2 H+ + Phosphate in the cytosol. Carbamoyl-phosphate synthase (glutamine-hydrolysing) (EC 6.3.5.5), encoded by (KBP50_RS04425 and carB) or (KBP50_RS04425 and carB) or (KBP50_RS10120 and carB).
- Carbamoyl phosphate + Ornithine <=> L-Citrulline + H+ + Phosphate in the cytosol. Ornithine carbamoyltransferase (EC 2.1.3.3), encoded by argF or argF.
- L-Aspartate + ATP + L-Citrulline => AMP + N(omega)-(L-Arginino)succinate + H+ + Diphosphate in the cytosol. Argininosuccinate synthase (EC 6.3.4.5), encoded by KBP50_RS20590.
- N(omega)-(L-Arginino)succinate <=> L-Arginine + Fumarate in the cytosol. Argininosuccinate lyase (EC 4.3.2.1), encoded by argH.
- Ornithine => Ammonium + L-Proline in the cytosol. Ornithine cyclodeaminase (EC 4.3.1.12), encoded by KBP50_RS04345.

Genes: WP_082240920.1, KBP50_RS05440, KBP50_RS12330, speD, KBP50_RS08270, argH, KBP50_RS20590, KBP50_RS04425, carB, KBP50_RS10120, KBP50_RS04110, proB, mtnN, KBP50_RS01380, mtnK, argF, KBP50_RS04345, KBP50_RS05020, pruA, proC, KBP50_RS02780, KBP50_RS16855, KBP50_RS17065, KBP50_RS13300, KBP50_RS18540